TRNA-queuosine biosynthesis in Roseinatronobacter monicus

Class: tRNA modification. Proteins placed by automatic annotation (unreviewed entries).

Member: preQ1 synthase (EC 1.7.1.13). Genes: queF (BD293_0981, A0A543KBC0)
  7-aminomethyl-7-carbaguanine + 2 NADP(+) = 7-cyano-7-carbaguanine + 2 NADPH + 3 H(+) [RHEA:13409]
Member: tRNA-guanosine(34) preQ1 transglycosylase (EC 2.4.2.29). Genes: tgt (BD293_3348, A0A543KHV6)
  7-aminomethyl-7-carbaguanine + guanosine(34) in tRNA = 7-aminomethyl-7-carbaguanosine(34) in tRNA + guanine [RHEA:24104]
Member: S-adenosylmethionine:tRNA ribosyltransferase-isomerase (EC 2.4.99.17). Genes: queA (BD293_0298, A0A543K9I6)
  7-aminomethyl-7-carbaguanosine(34) in tRNA + S-adenosyl-L-methionine = epoxyqueuosine(34) in tRNA + adenine + L-methionine + 2 H(+) [RHEA:32155]
Member: epoxyqueuosine reductase (EC 1.17.99.6). Genes: queG (BD293_2356, A0A543KF56)
  epoxyqueuosine(34) in tRNA + AH2 = queuosine(34) in tRNA + A + H2O [RHEA:32159]
